Lipoprotein biosynthesis (signal peptide cleavage) in Kangiella spongicola

Class: Protein modification. Proteins placed by automatic annotation (unreviewed entries).

Other members. Genes: lspA (DL796_05865, A0A318D536)
